Pyrimidine degradation in Owenweeksia hongkongensis DSM 17368

Genome GCF_000236705.1 (Bacteroidota); 5 of 7 orthologous groups present.

- SsuD, Pyrimidine monooxygenase RutA (COG2141; EC 1.14.99.46): OWEHO_RS09295 (WP_014202220.1, 329 aa)
  (1) uracil + FMNH2 + NADH + O2 = (Z)-3-ureidoacrylate + FMN + NAD(+) + H2O + H(+). (2) thymine + FMNH2 + NADH + O2 = (Z)-2-methylureidoacrylate + FMN + NAD(+) + H2O + H(+)
- RidA, Enamine deaminase RidA (COG0251; EC 3.5.99.10): OWEHO_RS01075 (WP_014200598.1, 125 aa), OWEHO_RS12730 (WP_014202894.1, 137 aa)
  (1) 2-iminobutanoate + H2O = 2-oxobutanoate + NH4(+). (2) 2-iminopropanoate + H2O = pyruvate + NH4(+)
- NfnB, Malonic semialdehyde reductase (COG0778; EC 1.1.1.298): OWEHO_RS01635 (WP_014200713.1, 208 aa), OWEHO_RS02000 (WP_014200782.1, 210 aa), OWEHO_RS02460 (WP_014200875.1, 196 aa), OWEHO_RS03925 (WP_014201170.1, 207 aa), OWEHO_RS12600 (WP_014202868.1, 222 aa)
  3-hydroxypropanoate + NADP(+) = 3-oxopropanoate + NADPH + H(+)
- YdfG, 3-hydroxy acid dehydrogenase (COG4221; 1.1.1.298;EC 1.1.1.381): OWEHO_RS00350 (WP_014200457.1, 243 aa), OWEHO_RS06120 (WP_014201608.1, 247 aa), OWEHO_RS06740 (WP_014201721.1, 239 aa), OWEHO_RS08325 (WP_014202034.1, 249 aa)
  3-hydroxypropanoate + NADP(+) = 3-oxopropanoate + NADPH + H(+); L-allo-threonine + NADP(+) = aminoacetone + CO2 + NADPH
- RutF, NADH-flavin reductase (COG1853; EC 1.5.1.42): OWEHO_RS14335 (WP_014203210.1, 300 aa), OWEHO_RS17510 (WP_014203840.1, 212 aa)
  FMNH2 + NAD(+) = FMN + NADH + 2 H(+)
Not found in this genome: PncA (COG1335), UraA (COG2233)
